Organism: Mariprofundus micogutta. Proteins placed by automatic annotation (unreviewed entries).

Sub-pathway: iminoaspartate from L-aspartate (oxidase route)
Step 1 of 1: L-aspartate oxidase (EC 1.4.3.16). Genes: MMIC_P0523 (A0A1L8CKY5)
  L-aspartate + O2 = iminosuccinate + H2O2 [RHEA:25876]

Sub-pathway: quinolinate from iminoaspartate
Step 1 of 1: quinolinate synthase (EC 2.5.1.72). Genes: nadA (MMIC_P0263, A0A1L8CKD9)
  iminosuccinate + dihydroxyacetone phosphate = quinolinate + phosphate + 2 H2O + H(+) [RHEA:25888]

Sub-pathway: nicotinate D-ribonucleotide from quinolinate
Step 1 of 1: nicotinate-nucleotide diphosphorylase (carboxylating) (EC 2.4.2.19). Genes: MMIC_P0211 (A0A1L8CK30)
  nicotinate beta-D-ribonucleotide + CO2 + diphosphate = quinolinate + 5-phospho-alpha-D-ribose 1-diphosphate + 2 H(+) [RHEA:12733]

Sub-pathway: deamido-NAD(+) from nicotinate D-ribonucleotide
Step 1 of 1: nicotinate-nucleotide adenylyltransferase (EC 2.7.7.18). Genes: nadD (MMIC_P1063, A0A1L8CMG7)
  nicotinate beta-D-ribonucleotide + ATP + H(+) = deamido-NAD(+) + diphosphate [RHEA:22860]

Sub-pathway: NAD(+) from deamido-NAD(+) (L-Gln route)
Step 1 of 1: NAD(+) synthase (glutamine-hydrolyzing) (EC 6.3.5.1). Genes: nadE (MMIC_P0189, A0A1L8CK20)
  deamido-NAD(+) + L-glutamine + ATP + H2O = L-glutamate + AMP + diphosphate + NAD(+) + H(+) [RHEA:24384]

Pathway: NAD(+) biosynthesis (cofactor biosynthesis) in Mariprofundus micogutta.
